Thermomyces lanuginosus ATCC 200065 (Thela1)

Carbohydrate-active enzymes of this genome, by CAZy family (JGI protein ids).
Taxonomy ID: 5541
Lineage: cellular organisms; Eukaryota; Opisthokonta; Fungi; Dikarya; Ascomycota; saccharomyceta; Pezizomycotina; leotiomyceta; Eurotiomycetes; Eurotiomycetidae; Eurotiales; Trichocomaceae; Thermomyces
PMID: 39266695
Glycoside Hydrolases (GH) in 100 proteins; GlycosylTransferases (GT) in 80 proteins; Carbohydrate Esterases (CE) in 3 proteins; Auxiliary Activitys (AA) in 19 proteins; Carbohydrate-Binding Modules (CBM) in 13 proteins

GH1
  2664
GH2
  1060
  3941
GH3
  6704
  200
  7293
  2342
  2299
  3251
  5180
GH5
  4445
  6673
  7286
  812
GH11
  1536
GH12
  5886
GH13
  7909
  293
  1879
  751
  292
GH13+GH133
  6322
GH15
  8
GH15+CBM20
  7908
GH16
  478
  4594
  2801
  5513
  4592
  4593
  7219
  2594
  959
  3484
GH17
  3201
  6997
  7586
  5087
GH18
  5363
  5246
  5191
  4511
  2325
  5408
GH18+CBM18+GH18
  1899
GH19
  3638
GH20
  6384
  3244
  4154
GH28
  7538
GH31
  4187
  2800
  3940
  6293
  5151
GH32
  1056
GH35
  6841
GH36
  4671
  4758
GH37
  7015
GH38
  4904
GH43
  2568
GH47
  6230
  7048
  2645
  7915
  3836
GH55
  2804
GH63
  2516
GH64
  5780
  2310
GH65
  2169
GH65+CBMnc
  410
GH72
  1771
  3803
  7316
  3772
  3774
  3802
GH72+CBM43
  7052
GH76
  3978
  6344
GH81
  4715
GH89
  5944
GH92
  3923
GH93
  8125
  5880
GH105
  5924
GH114
  6363
GH125
  1165
GH128
  5497
GH132
  793
GH135
  6022
GH152
  2854
GHnc
  1964
  2960
GT1
  6455
  7823
  7004
GT2
  845
  2588
  3175
  1033
  1034
  6807
  5885
  2630
  5023
  122
GT3
  7206
GT4
  1128
  5435
  6898
  6024
  7813
GT8
  3073
  1794
  5447
  7331
GT15
  5672
  5860
  1856
  7190
GT20
  7064
  4845
  453
  2089
  1601
GT21
  5234
GT22
  7500
  2738
  1439
  3108
GT24
  6405
GT31
  1092
  1093
  3147
  6427
  7906
GT32
  5064
  3639
  2496
GT33
  1957
GT34
  654
  321
GT35
  877
GT39
  1696
  3983
  6112
GT41
  4584
GT48
  7051
GT50
  1938
GT57
  1156
  6379
GT58
  714
GT59
  4163
GT62
  2957
  1768
  938
GT66
  6117
GT69
  2955
GT71
  1135
GT76
  614
GT90
  4591
  1792
GT90+GT8
  1793
GTnc
  4767
  1083
  6227
  1075
  1880
  1098
  1103
  1102
  1497
CE9
  196
AA1
  7347
  7352
AA2
  4009
AA3
  197
  4406
  1283
AA4
  4728
  4483
AA6
  4509
AA7
  4762
AA9
  1100
  2485
  7853
  904
AA11
  8128
  7363
  5405
  6304
CBM18+AA5
  1896
CBM18+CE4
  1115
CBM18+GH16
  1986
CBM18+GH18
  1900
CBM21
  775
CBM48
  3661
  1270
CBM48+GH13
  3921
CBM87+CE18
  6023